TRNA-queuosine biosynthesis in Paraburkholderia fynbosensis

Class: tRNA modification. Proteins placed by automatic annotation (unreviewed entries).

Member: preQ1 synthase (EC 1.7.1.13). Genes: queF (LMG27177_05062, A0A6J5GMG4)
  7-aminomethyl-7-carbaguanine + 2 NADP(+) = 7-cyano-7-carbaguanine + 2 NADPH + 3 H(+) [RHEA:13409]
Member: tRNA-guanosine(34) preQ1 transglycosylase (EC 2.4.2.29). Genes: tgt (LMG27177_01546, A0A6J5FNU4)
  7-aminomethyl-7-carbaguanine + guanosine(34) in tRNA = 7-aminomethyl-7-carbaguanosine(34) in tRNA + guanine [RHEA:24104]
Member: S-adenosylmethionine:tRNA ribosyltransferase-isomerase (EC 2.4.99.17). Genes: queA (LMG27177_01545, A0A6J5FN87)
  7-aminomethyl-7-carbaguanosine(34) in tRNA + S-adenosyl-L-methionine = epoxyqueuosine(34) in tRNA + adenine + L-methionine + 2 H(+) [RHEA:32155]
Member: epoxyqueuosine reductase (EC 1.17.99.6). Genes: queG (LMG27177_00863, A0A6J5FGZ3)
  epoxyqueuosine(34) in tRNA + AH2 = queuosine(34) in tRNA + A + H2O [RHEA:32159]
